Fatty acid biosynthesis in [Enterobacter] lignolyticus SCF1

Class: Lipid metabolism. Proteins placed by automatic annotation (unreviewed entries).

Member: enoyl-[acyl-carrier-protein] reductase (NADH) (EC 1.3.1.9). Genes: Entcl_2497 (E3G9P4)
  a 2,3-saturated acyl-[ACP] + NAD(+) = a (2E)-enoyl-[ACP] + NADH + H(+) [RHEA:10240]
Member: enoyl-[acyl-carrier-protein] reductase (NADH) (EC 1.3.1.9); trans-2-enoyl-CoA reductase (NAD(+)) (EC 1.3.1.44). Genes: fabV (Entcl_2163, E3G636)
  a 2,3-saturated acyl-[ACP] + NAD(+) = a (2E)-enoyl-[ACP] + NADH + H(+) [RHEA:10240]
  a 2,3-saturated acyl-CoA + NAD(+) = a (2E)-enoyl-CoA + NADH + H(+) [RHEA:18177]
Member: beta-ketoacyl-[acyl-carrier-protein] synthase III (EC 2.3.1.180). Genes: fabH (Entcl_2702, E3GC64)
  malonyl-[ACP] + acetyl-CoA + H(+) = 3-oxobutanoyl-[ACP] + CO2 + CoA [RHEA:12080]
Member: 3-hydroxyacyl-[acyl-carrier-protein] dehydratase (EC 4.2.1.59); trans-2-decenoyl-[acyl-carrier-protein] isomerase (EC 5.3.3.14). Genes: fabA (Entcl_2843, E3G188)
  a (3R)-hydroxyacyl-[ACP] = a (2E)-enoyl-[ACP] + H2O [RHEA:13097]
  (3R)-hydroxydecanoyl-[ACP] = (2E)-decenoyl-[ACP] + H2O [RHEA:41860]
  (2E)-decenoyl-[ACP] = (3Z)-decenoyl-[ACP] [RHEA:23568]
Member: 3-oxoacyl-[acyl-carrier-protein] reductase (EC 1.1.1.100). Genes: Entcl_2700 (E3GC62)
  a (3R)-hydroxyacyl-[ACP] + NADP(+) = a 3-oxoacyl-[ACP] + NADPH + H(+) [RHEA:17397]
Member: beta-ketoacyl-[acyl-carrier-protein] synthase I (EC 2.3.1.41). Genes: Entcl_1402 (E3GAC7)
  a fatty acyl-[ACP] + malonyl-[ACP] + H(+) = a 3-oxoacyl-[ACP] + holo-[ACP] + CO2 [RHEA:22836]
  (3Z)-decenoyl-[ACP] + malonyl-[ACP] + H(+) = 3-oxo-(5Z)-dodecenoyl-[ACP] + holo-[ACP] + CO2 [RHEA:54940]
Member: beta-ketoacyl-[acyl-carrier-protein] synthase I (EC 2.3.1.41); beta-ketoacyl-[acyl-carrier-protein] synthase II (EC 2.3.1.179). Genes: Entcl_2698 (E3GC60)
  a fatty acyl-[ACP] + malonyl-[ACP] + H(+) = a 3-oxoacyl-[ACP] + holo-[ACP] + CO2 [RHEA:22836]
  (9Z)-hexadecenoyl-[ACP] + malonyl-[ACP] + H(+) = 3-oxo-(11Z)-octadecenoyl-[ACP] + holo-[ACP] + CO2 [RHEA:55040]
Member: [acyl-carrier-protein] S-malonyltransferase (EC 2.3.1.39). Genes: Entcl_2701 (E3GC63)
  holo-[ACP] + malonyl-CoA = malonyl-[ACP] + CoA [RHEA:41792]
Other members. Genes: Entcl_0255 (E3GA86), Entcl_0258 (E3GA89), acpP (Entcl_0267, E3GAW4), acpP (Entcl_2699, E3GC61), Entcl_0451 (E3GCN6)
